Organism: Chenopodium quinoa
Source: MapMan bin assignment (PLAZA 5.0)

Genes assigned to this bin (4):
- LOC110734420 (inosine-5'-monophosphate dehydrogenase 1-like)
- AUR62032176
- AUR62005030
- LOC110726097 (inosine-5'-monophosphate dehydrogenase 2-like)

MapMan bin: Nucleotide metabolism > purines > GMP biosynthesis > IMP dehydrogenase (IMPDH)
Identifier: 6.1.2.2
Parent bin: Nucleotide metabolism > purines > GMP biosynthesis
